DNA replication in Kribbella kalugense

Class: Genetic information processing. Proteins placed by automatic annotation (unreviewed entries).

Member: ribonucleoside-diphosphate reductase (EC 1.17.4.1). Genes: EV650_7897 (A0A4R7ZDM6), EV650_7896 (A0A4R7ZH24)
  a 2'-deoxyribonucleoside 5'-diphosphate + [thioredoxin]-disulfide + H2O = a ribonucleoside 5'-diphosphate + [thioredoxin]-dithiol [RHEA:23252]
